Pathway: Flagellar assembly - Frondihabitans sp. PAMC 28766
KEGG pathway frp02040
Organism: Frondihabitans sp. PAMC 28766 (Prokaryotes > Bacteria > Actinomycetota > Frondihabitans)
Derived from the reference map by orthology, which does not show that the pathway is active here.
Class: Cellular Processes > Cell motility

Genes
AX769_05510: hypothetical protein [K02408]
AX769_05515: flagellar M-ring protein FliF [K02409]
AX769_05520: flagellar motor switch protein FliG [K02410]
AX769_05525: hypothetical protein [K02411]
AX769_05530: EscN/YscN/HrcN family type III secretion system ATPase [K02412; EC 7.4.2.8]
AX769_05540: hypothetical protein [K02414]
AX769_05570: hypothetical protein [K02416]
AX769_05575: flagellar motor switch protein FliN [K02417]
AX769_05580: hypothetical protein [K02418]
AX769_05585: EscR/YscR/HrcR family type III secretion system export apparatus protein [K02419]
fliQ (AX769_05590): flagellar biosynthetic protein FliQ [K02420]
flhA (AX769_05605): EscV/YscV/HrcV family type III secretion system export apparatus protein [K02400]
AX769_05500: flagellar biosynthesis protein FlgB [K02387]
AX769_05505: flagellar basal-body rod protein FlgC [K02388]
AX769_05545: flagellar hook capping protein [K02389]
AX769_05550: flagellar hook protein [K02390]
AX769_05460: flagellar biosynthesis protein FlgK [K02396]
AX769_05455: flagellar hook-associated protein 3 [K02397]
AX769_05475: flagellin [K02406]
AX769_05480: hypothetical protein [K02407]
AX769_05485: flagellar export chaperone FliS [K02422]
AX769_05560: flagellar motor protein MotA [K02556]
AX769_05565: hypothetical protein [K02557]
AX769_13395: RNA polymerase subunit sigma [K03086]
AX769_04845: RNA polymerase subunit sigma-70 [K03086]
AX769_05470: flagellar biosynthesis protein FliA [K02405]
